A KEGG organism pathway
Organism: Mycosarcoma maydis (Eukaryotes > Fungi > Basidiomycetes > Ustilaginomycetes)
The steps and any description are KEGG's general ones. This genome's genes are matched to them by orthology.
Only part of this genome's gene assignments is listed here.

Interactions and regulation (reference wiring, genes placed by orthology)
  Key: -> activation, -| inhibition, => induced expression, =| repressed expression, --- binding, -+- dissociation, ..> indirect effect, -/- lost interaction, ... state change.
  UMAG_11027 [SEC22] -> UMAG_00340 [STX18]

Genes
  UMAG_04228: hypothetical protein [K08486]
  UMAG_11219: hypothetical protein [K08489]
  UMAG_00340: hypothetical protein [K08492]
  UMAG_00284: hypothetical protein [K08515]
  UMAG_11027: putative synaptobrevin (V-SNARE) [K08517]

This pathway is SNARE interactions in vesicular transport - Mycosarcoma maydis.
KEGG pathway uma04130
Class: Genetic Information Processing > Folding, sorting and degradation
